FAD biosynthesis in Nitratireductor pacificus pht-3B

Class: Cofactor biosynthesis. Proteins placed by automatic annotation (unreviewed entries).

Sub-pathway: FAD from FMN
Step 1 of 1: FAD synthase (EC 2.7.7.2); riboflavin kinase (EC 2.7.1.26). Genes: NA2_02959 (K2MJ40)
  FMN + ATP + H(+) = FAD + diphosphate [RHEA:17237]
  riboflavin + ATP = FMN + ADP + H(+) [RHEA:14357]
